Pathway: Glycerophospholipid metabolism - Paenarthrobacter sp. GOM3
KEGG pathway pago00564
Organism: Paenarthrobacter sp. GOM3 (Prokaryotes > Bacteria > Actinomycetota > Paenarthrobacter)
Derived from the reference map by orthology, which does not show that the pathway is active here.
Class: Metabolism > Lipid metabolism

Reactions:
1,2-Diacyl-sn-glycerol => Phosphatidate. ATP + 1,2-Diacyl-sn-glycerol <=> ADP + Phosphatidate (R02240, EC 2.7.1.107). Catalysed by diacylglycerol kinase (ATP): IRJ34_13620.
Phosphatidylcholine => Choline phosphate + 1,2-Diacyl-sn-glycerol. Phosphatidylcholine + H2O <=> 1,2-Diacyl-sn-glycerol + Choline phosphate (R01312, EC 3.1.4.3). Catalysed by phospholipase C: IRJ34_03960.
sn-Glycerol 3-phosphate <=> Glycerone phosphate. sn-Glycerol 3-phosphate + NAD+ <=> Glycerone phosphate + NADH + H+ (R00842, EC 1.1.1.94). Catalysed by glycerol-3-phosphate dehydrogenase (NAD(P)+): IRJ34_12470.
1-Acyl-sn-glycerol 3-phosphate => Phosphatidate. Phosphatidate + CoA <=> 1-Acyl-sn-glycerol 3-phosphate + Acyl-CoA (R02241, EC 2.3.1.51). Catalysed by 1-acyl-sn-glycerol-3-phosphate acyltransferase: IRJ34_08380, IRJ34_08470, IRJ34_10505, IRJ34_12475.
sn-Glycerol 3-phosphate <=> Glycerone phosphate. sn-Glycerol 3-phosphate + NADP+ <=> Glycerone phosphate + NADPH + H+ (R00844, EC 1.1.1.94). Catalysed by glycerol-3-phosphate dehydrogenase (NAD(P)+): IRJ34_12470.
sn-Glycerol 3-phosphate <=> Glycerone phosphate. sn-Glycerol 3-phosphate + FAD <=> Glycerone phosphate + FADH2 (R00848, EC 1.1.5.3). Catalysed by glycerol-3-phosphate dehydrogenase: IRJ34_11365, IRJ34_14365.
Phosphatidylethanolamine => Ethanolamine phosphate + 1,2-Diacyl-sn-glycerol. Phosphatidylethanolamine + H2O <=> 1,2-Diacyl-sn-glycerol + Ethanolamine phosphate (R02052, EC 3.1.4.3). Catalysed by phospholipase C: IRJ34_03960.
Phosphatidylglycerol => 1,2-Diacyl-sn-glycerol + 1,2-Diacyl-sn-glycerol. Phosphatidylglycerol + H2O <=> 1,2-Diacyl-sn-glycerol + sn-Glycerol 3-phosphate (R02027, EC 3.1.4.3). Catalysed by phospholipase C: IRJ34_03960.
